Polypeptide chain elongation in Parafrankia colletiae

Class: Protein biosynthesis. Proteins placed by automatic annotation (unreviewed entries).

Other members. Genes: efp (CC117_13410, A0A1S1R5K6)
